Organism: Rattus norvegicus (translated from human by orthology)
Evidence: text mining, prediction, high-throughput screens or automatic expansion of pathway diagrams; not curated as such by hand

Text-mined or predicted regulation:
Egr1 regulates transcription of [this gene product] [PAZAR, DoRothEA confidence D; PMID 20690147]
Esr1 induces transcription of [this gene product] [ExTRI; PMID 22375075]
Transcription factors without a cited paper, each regulates transcription of [this gene product]: A0A8I5ZMQ8, E2f4, Ets1, Tfap2c, Zfp263 [PAZAR, DoRothEA confidence D]; A6KIC0, Nfkb2, Snapc4, Tgif2 [ReMap, DoRothEA confidence D]; Hnf4a [ENCODE-proximal, PAZAR, DoRothEA confidence D]; Myc [RegNetwork, TRED, DoRothEA confidence D]

Target: Hadhb
Identifier: A0A0G2K330